# Folate biosynthesis - Rickettsia asiatica
KEGG pathway ras00790
Organism: Rickettsia asiatica (Prokaryotes > Bacteria > Alphaproteobacteria > Rickettsia)
Genes are placed on KEGG's reference pathway by orthology. The organism may not use every step.
Class: Metabolism > Metabolism of cofactors and vitamins

[PreQ1 biosynthesis, GTP => 7-Aminomethyl-7-deazaguanine (module M00988, complete in this genome)]
Step 1: GTP => Formamidopyrimidine nucleoside triphosphate. GTP + H2O <=> Formamidopyrimidine nucleoside triphosphate (R00428, EC 3.5.4.16). Catalysed by GTP cyclohydrolase IA: folE (RAS_07340).
Step 2: Formamidopyrimidine nucleoside triphosphate => 2,5-Diaminopyrimidine nucleoside triphosphate. Formamidopyrimidine nucleoside triphosphate + H2O <=> 2,5-Diaminopyrimidine nucleoside triphosphate + Formate (R05046, EC 3.5.4.16). Catalysed by GTP cyclohydrolase IA: folE.
Step 3: 2,5-Diaminopyrimidine nucleoside triphosphate <=> 2,5-Diamino-6-(5'-triphosphoryl-3',4'-trihydroxy-2'-oxopentyl)-amino-4-oxopyrimidine (R05048, EC 3.5.4.16). Catalysed by GTP cyclohydrolase IA: folE.
Step 4: 2,5-Diamino-6-(5'-triphosphoryl-3',4'-trihydroxy-2'-oxopentyl)-amino-4-oxopyrimidine => 7,8-Dihydroneopterin 3'-triphosphate. 7,8-Dihydroneopterin 3'-triphosphate + H2O <=> 2,5-Diamino-6-(5'-triphosphoryl-3',4'-trihydroxy-2'-oxopentyl)-amino-4-oxopyrimidine (R04639, EC 3.5.4.16). Catalysed by GTP cyclohydrolase IA: folE.
Step 5: 7,8-Dihydroneopterin 3'-triphosphate => 6-Carboxy-5,6,7,8-tetrahydropterin. 7,8-Dihydroneopterin 3'-triphosphate + H2O <=> 6-Carboxy-5,6,7,8-tetrahydropterin + Acetaldehyde + Triphosphate (R09959, EC 4.1.2.50). Catalysed by 6-pyruvoyltetrahydropterin/6-carboxytetrahydropterin synthase: queD (RAS_02920).
Step 6: 6-Carboxy-5,6,7,8-tetrahydropterin => 7-Carboxy-7-carbaguanine. 6-Carboxy-5,6,7,8-tetrahydropterin <=> 7-Carboxy-7-carbaguanine + Ammonia (R10002, EC 4.3.99.3). Catalysed by 7-carboxy-7-deazaguanine synthase: queE (RAS_10470).
Step 7: 7-Carboxy-7-carbaguanine => 7-Cyano-7-carbaguanine. 2 ATP + Ammonia + 7-Carboxy-7-carbaguanine <=> 2 AMP + 2 Diphosphate + 7-Cyano-7-carbaguanine (R09978, EC 6.3.4.20). Catalysed by 7-cyano-7-deazaguanine synthase: queC (RAS_12090).
Step 8: 7-Cyano-7-carbaguanine => 7-Aminomethyl-7-carbaguanine. 7-Aminomethyl-7-carbaguanine + 2 NADP+ <=> 7-Cyano-7-carbaguanine + 2 NADPH + 2 H+ (R07605, EC 1.7.1.13). Catalysed by 7-cyano-7-deazaguanine reductase: queF (RAS_01530).

[Tetrahydrofolate biosynthesis, mediated by PTPS, GTP => THF (module M00841, partly present)]
Step 1: GTP => Formamidopyrimidine nucleoside triphosphate. Reaction R00428 (folE), as in step 1 of module M00988.
Step 2: Formamidopyrimidine nucleoside triphosphate => 2,5-Diaminopyrimidine nucleoside triphosphate. Reaction R05046 (folE), as in step 2 of module M00988.
Step 3: 2,5-Diaminopyrimidine nucleoside triphosphate => 2,5-Diamino-6-(5'-triphosphoryl-3',4'-trihydroxy-2'-oxopentyl)-amino-4-oxopyrimidine. Reaction R05048 (folE), as in step 3 of module M00988.
Step 4: 2,5-Diamino-6-(5'-triphosphoryl-3',4'-trihydroxy-2'-oxopentyl)-amino-4-oxopyrimidine => 7,8-Dihydroneopterin 3'-triphosphate. Reaction R04639 (folE), as in step 4 of module M00988.
Step 5: 7,8-Dihydroneopterin 3'-triphosphate => 6-(Hydroxymethyl)-7,8-dihydropterin. Reaction R11719. No gene is listed for this step.
Step 6: 6-(Hydroxymethyl)-7,8-dihydropterin => 6-Hydroxymethyl-7,8-dihydropterin diphosphate. ATP + 6-(Hydroxymethyl)-7,8-dihydropterin <=> AMP + 6-Hydroxymethyl-7,8-dihydropterin diphosphate (R03503, EC 2.7.6.3). Catalysed by 2-amino-4-hydroxy-6-hydroxymethyldihydropteridine diphosphokinase / dihydropteroate synthase: RAS_00510.
Step 7: 6-Hydroxymethyl-7,8-dihydropterin diphosphate => Dihydropteroate. 6-Hydroxymethyl-7,8-dihydropterin diphosphate + 4-Aminobenzoate <=> Diphosphate + Dihydropteroate (R03067, EC 2.5.1.15). Catalysed by 2-amino-4-hydroxy-6-hydroxymethyldihydropteridine diphosphokinase / dihydropteroate synthase: RAS_00510.
Alternative to steps 6-7: 6-(Hydroxymethyl)-7,8-dihydropterin => Dihydropteroate. 6-(Hydroxymethyl)-7,8-dihydropterin + 4-Aminobenzoate <=> Dihydropteroate + H2O (R03066, EC 2.5.1.15). Catalysed by 2-amino-4-hydroxy-6-hydroxymethyldihydropteridine diphosphokinase / dihydropteroate synthase: RAS_00510.
Step 8: Dihydropteroate => Dihydrofolate. ATP + Dihydropteroate + L-Glutamate <=> ADP + Orthophosphate + Dihydrofolate (R02237, EC 6.3.2.12, 6.3.2.17). Catalysed by dihydrofolate synthase / folylpolyglutamate synthase: RAS_05600.
Step 9: Dihydrofolate <=> Tetrahydrofolate. Reaction R00936 or R00939. No gene is listed for this step.

[Further reactions]
7,8-Dihydroneopterin 3'-triphosphate => 6-Pyruvoyltetrahydropterin. 7,8-Dihydroneopterin 3'-triphosphate <=> 6-Pyruvoyltetrahydropterin + Triphosphate (R04286, EC 4.2.3.12). Catalysed by 6-pyruvoyltetrahydropterin/6-carboxytetrahydropterin synthase: queD.
Tetrahydrofolate <=> THF-L-glutamate. ATP + Tetrahydrofolate + L-Glutamate <=> ADP + Orthophosphate + THF-L-glutamate (R00942, EC 6.3.2.17). Catalysed by dihydrofolate synthase / folylpolyglutamate synthase: RAS_05600.
THF-polyglutamate <=> THF-polyglutamate. ATP + THF-polyglutamate(n) + L-Glutamate <=> ADP + Orthophosphate + THF-polyglutamate(n+1) (R04241, EC 6.3.2.17). Catalysed by dihydrofolate synthase / folylpolyglutamate synthase: RAS_05600.

[Modules complete in this genome]
PreQ1 biosynthesis, GTP => 7-Aminomethyl-7-deazaguanine (M00988)
